A KEGG organism pathway
Organism: Acropora millepora (Eukaryotes > Animals > other Eumetazoa > Cnidarians)
Projected from a reference pathway through KEGG orthologs, so not all of it need apply to this organism.

[Reaction sequence 1]
Step 1: Acetyl-[acyl-carrier protein] + Malonyl-[acyl-carrier protein] => Acetoacetyl-[acp]. Acetyl-[acyl-carrier protein] + Malonyl-[acyl-carrier protein] <=> Acetoacetyl-[acp] + CO2 + Acyl-carrier protein (R04355, EC 2.3.1.179, 2.3.1.85). Catalysed by fatty acid synthase, animal type: 114969596; 3-oxoacyl-[acyl-carrier-protein] synthase II: 114971801.
Step 2: Acetoacetyl-[acp] <=> (3R)-3-Hydroxybutanoyl-[acyl-carrier protein]. (3R)-3-Hydroxybutanoyl-[acyl-carrier protein] + NADP+ <=> Acetoacetyl-[acp] + NADPH + H+ (R04533, EC 2.3.1.85, 1.1.1.-). Catalysed by fatty acid synthase, animal type: 114969596; carbonyl reductase 4 / 3-oxoacyl-[acyl-carrier protein] reductase beta subunit: 114952737.
Step 3: (3R)-3-Hydroxybutanoyl-[acyl-carrier protein] <=> But-2-enoyl-[acyl-carrier protein]. (3R)-3-Hydroxybutanoyl-[acyl-carrier protein] <=> But-2-enoyl-[acyl-carrier protein] + H2O (R04428, EC 2.3.1.85). Catalysed by fatty acid synthase, animal type: 114969596.
Step 4: But-2-enoyl-[acyl-carrier protein] <=> Butyryl-[acp]. Butyryl-[acp] + NADP+ <=> But-2-enoyl-[acyl-carrier protein] + NADPH + H+ (R04430, EC 2.3.1.85, 1.3.1.-). Catalysed by fatty acid synthase, animal type: 114969596; mitochondrial enoyl-[acyl-carrier protein] reductase / trans-2-enoyl-CoA reductase: 114955900.
Step 5: Butyryl-[acp] + Malonyl-[acyl-carrier protein] => 3-Oxohexanoyl-[acp]. Butyryl-[acp] + Malonyl-[acyl-carrier protein] <=> 3-Oxohexanoyl-[acp] + CO2 + Acyl-carrier protein (R04952, EC 2.3.1.179, 2.3.1.85). Catalysed by fatty acid synthase, animal type: 114969596; 3-oxoacyl-[acyl-carrier-protein] synthase II: 114971801.
Step 6: 3-Oxohexanoyl-[acp] <=> (3R)-3-Hydroxyhexanoyl-[acyl-carrier protein]. (3R)-3-Hydroxyhexanoyl-[acyl-carrier protein] + NADP+ <=> 3-Oxohexanoyl-[acp] + NADPH + H+ (R04953, EC 2.3.1.85, 1.1.1.-). Catalysed by fatty acid synthase, animal type: 114969596; carbonyl reductase 4 / 3-oxoacyl-[acyl-carrier protein] reductase beta subunit: 114952737.
Step 7: (3R)-3-Hydroxyhexanoyl-[acyl-carrier protein] <=> trans-Hex-2-enoyl-[acp]. (3R)-3-Hydroxyhexanoyl-[acyl-carrier protein] <=> trans-Hex-2-enoyl-[acp] + H2O (R04954, EC 2.3.1.85). Catalysed by fatty acid synthase, animal type: 114969596.
Step 8: trans-Hex-2-enoyl-[acp] <=> Hexanoyl-[acp]. Hexanoyl-[acp] + NADP+ <=> trans-Hex-2-enoyl-[acp] + NADPH + H+ (R04956, EC 2.3.1.85, 1.3.1.-). Catalysed by fatty acid synthase, animal type: 114969596; mitochondrial enoyl-[acyl-carrier protein] reductase / trans-2-enoyl-CoA reductase: 114955900.
Step 9: Hexanoyl-[acp] + Malonyl-[acyl-carrier protein] => 3-Oxooctanoyl-[acp]. Hexanoyl-[acp] + Malonyl-[acyl-carrier protein] <=> 3-Oxooctanoyl-[acp] + CO2 + Acyl-carrier protein (R04957, EC 2.3.1.179, 2.3.1.85). Catalysed by fatty acid synthase, animal type: 114969596; 3-oxoacyl-[acyl-carrier-protein] synthase II: 114971801.
Step 10: 3-Oxooctanoyl-[acp] <=> (3R)-3-Hydroxyoctanoyl-[acyl-carrier protein]. (3R)-3-Hydroxyoctanoyl-[acyl-carrier protein] + NADP+ <=> 3-Oxooctanoyl-[acp] + NADPH + H+ (R04536, EC 2.3.1.85, 1.1.1.-). Catalysed by fatty acid synthase, animal type: 114969596; carbonyl reductase 4 / 3-oxoacyl-[acyl-carrier protein] reductase beta subunit: 114952737.
Step 11: (3R)-3-Hydroxyoctanoyl-[acyl-carrier protein] <=> trans-Oct-2-enoyl-[acp]. (3R)-3-Hydroxyoctanoyl-[acyl-carrier protein] <=> trans-Oct-2-enoyl-[acp] + H2O (R04537, EC 2.3.1.85). Catalysed by fatty acid synthase, animal type: 114969596.
Step 12: trans-Oct-2-enoyl-[acp] <=> Octanoyl-[acp]. Octanoyl-[acp] + NADP+ <=> trans-Oct-2-enoyl-[acp] + NADPH + H+ (R04959, EC 2.3.1.85, 1.3.1.-). Catalysed by fatty acid synthase, animal type: 114969596; mitochondrial enoyl-[acyl-carrier protein] reductase / trans-2-enoyl-CoA reductase: 114955900.
Step 13: Octanoyl-[acp] + Malonyl-[acyl-carrier protein] => 3-Oxodecanoyl-[acp]. Octanoyl-[acp] + Malonyl-[acyl-carrier protein] <=> 3-Oxodecanoyl-[acp] + CO2 + Acyl-carrier protein (R04960, EC 2.3.1.179, 2.3.1.85). Catalysed by fatty acid synthase, animal type: 114969596; 3-oxoacyl-[acyl-carrier-protein] synthase II: 114971801.
Step 14: 3-Oxodecanoyl-[acp] <=> (3R)-3-Hydroxydecanoyl-[acyl-carrier protein]. (3R)-3-Hydroxydecanoyl-[acyl-carrier protein] + NADP+ <=> 3-Oxodecanoyl-[acp] + NADPH (R04534, EC 2.3.1.85, 1.1.1.-). Catalysed by fatty acid synthase, animal type: 114969596; carbonyl reductase 4 / 3-oxoacyl-[acyl-carrier protein] reductase beta subunit: 114952737.
Step 15: (3R)-3-Hydroxydecanoyl-[acyl-carrier protein] <=> trans-Dec-2-enoyl-[acp]. (3R)-3-Hydroxydecanoyl-[acyl-carrier protein] <=> trans-Dec-2-enoyl-[acp] + H2O (R04535, EC 2.3.1.85). Catalysed by fatty acid synthase, animal type: 114969596.
Step 16: trans-Dec-2-enoyl-[acp] <=> Decanoyl-[acp]. Decanoyl-[acp] + NADP+ <=> trans-Dec-2-enoyl-[acp] + NADPH + H+ (R04962, EC 2.3.1.85, 1.3.1.-). Catalysed by fatty acid synthase, animal type: 114969596; mitochondrial enoyl-[acyl-carrier protein] reductase / trans-2-enoyl-CoA reductase: 114955900.
Step 17: Decanoyl-[acp] + Malonyl-[acyl-carrier protein] => 3-Oxododecanoyl-[acp]. Decanoyl-[acp] + Malonyl-[acyl-carrier protein] <=> 3-Oxododecanoyl-[acp] + CO2 + Acyl-carrier protein (R04963, EC 2.3.1.179, 2.3.1.85). Catalysed by fatty acid synthase, animal type: 114969596; 3-oxoacyl-[acyl-carrier-protein] synthase II: 114971801.
Step 18: 3-Oxododecanoyl-[acp] <=> (3R)-3-Hydroxydodecanoyl-[acyl-carrier protein]. (3R)-3-Hydroxydodecanoyl-[acyl-carrier protein] + NADP+ <=> 3-Oxododecanoyl-[acp] + NADPH + H+ (R04964, EC 2.3.1.85, 1.1.1.-). Catalysed by fatty acid synthase, animal type: 114969596; carbonyl reductase 4 / 3-oxoacyl-[acyl-carrier protein] reductase beta subunit: 114952737.
Step 19: (3R)-3-Hydroxydodecanoyl-[acyl-carrier protein] <=> trans-Dodec-2-enoyl-[acp]. (3R)-3-Hydroxydodecanoyl-[acyl-carrier protein] <=> trans-Dodec-2-enoyl-[acp] + H2O (R04965, EC 2.3.1.85). Catalysed by fatty acid synthase, animal type: 114969596.
Step 20: trans-Dodec-2-enoyl-[acp] <=> Dodecanoyl-[acyl-carrier protein]. Dodecanoyl-[acyl-carrier protein] + NADP+ <=> trans-Dodec-2-enoyl-[acp] + NADPH + H+ (R04725, EC 2.3.1.85, 1.3.1.-). Catalysed by fatty acid synthase, animal type: 114969596; mitochondrial enoyl-[acyl-carrier protein] reductase / trans-2-enoyl-CoA reductase: 114955900.
Step 21: Dodecanoyl-[acyl-carrier protein] + Malonyl-[acyl-carrier protein] => 3-Oxotetradecanoyl-[acp]. Dodecanoyl-[acyl-carrier protein] + Malonyl-[acyl-carrier protein] <=> 3-Oxotetradecanoyl-[acp] + CO2 + Acyl-carrier protein (R04726, EC 2.3.1.179, 2.3.1.85). Catalysed by fatty acid synthase, animal type: 114969596; 3-oxoacyl-[acyl-carrier-protein] synthase II: 114971801.
Step 22: 3-Oxotetradecanoyl-[acp] <=> (3R)-3-Hydroxytetradecanoyl-[acyl-carrier protein]. (3R)-3-Hydroxytetradecanoyl-[acyl-carrier protein] + NADP+ <=> 3-Oxotetradecanoyl-[acp] + NADPH + H+ (R04566, EC 2.3.1.85, 1.1.1.-). Catalysed by fatty acid synthase, animal type: 114969596; carbonyl reductase 4 / 3-oxoacyl-[acyl-carrier protein] reductase beta subunit: 114952737.
Step 23: (3R)-3-Hydroxytetradecanoyl-[acyl-carrier protein] <=> trans-Tetradec-2-enoyl-[acp]. (3R)-3-Hydroxytetradecanoyl-[acyl-carrier protein] <=> trans-Tetradec-2-enoyl-[acp] + H2O (R04568, EC 2.3.1.85). Catalysed by fatty acid synthase, animal type: 114969596.
Step 24: trans-Tetradec-2-enoyl-[acp] <=> Tetradecanoyl-[acp]. Tetradecanoyl-[acp] + NADP+ <=> trans-Tetradec-2-enoyl-[acp] + NADPH + H+ (R04967, EC 2.3.1.85, 1.3.1.-). Catalysed by fatty acid synthase, animal type: 114969596; mitochondrial enoyl-[acyl-carrier protein] reductase / trans-2-enoyl-CoA reductase: 114955900.
Step 25: Tetradecanoyl-[acp] + Malonyl-[acyl-carrier protein] => 3-Oxohexadecanoyl-[acp]. Tetradecanoyl-[acp] + Malonyl-[acyl-carrier protein] <=> 3-Oxohexadecanoyl-[acp] + CO2 + Acyl-carrier protein (R04968, EC 2.3.1.179, 2.3.1.85). Catalysed by fatty acid synthase, animal type: 114969596; 3-oxoacyl-[acyl-carrier-protein] synthase II: 114971801.
Step 26: 3-Oxohexadecanoyl-[acp] <=> (3R)-3-Hydroxypalmitoyl-[acyl-carrier protein]. (3R)-3-Hydroxypalmitoyl-[acyl-carrier protein] + NADP+ <=> 3-Oxohexadecanoyl-[acp] + NADPH + H+ (R04543, EC 2.3.1.85, 1.1.1.-). Catalysed by fatty acid synthase, animal type: 114969596; carbonyl reductase 4 / 3-oxoacyl-[acyl-carrier protein] reductase beta subunit: 114952737.
Step 27: (3R)-3-Hydroxypalmitoyl-[acyl-carrier protein] <=> trans-Hexadec-2-enoyl-[acp]. (3R)-3-Hydroxypalmitoyl-[acyl-carrier protein] <=> trans-Hexadec-2-enoyl-[acp] + H2O (R04544, EC 2.3.1.85). Catalysed by fatty acid synthase, animal type: 114969596.
Step 28: trans-Hexadec-2-enoyl-[acp] <=> Hexadecanoyl-[acp]. Hexadecanoyl-[acp] + NADP+ <=> trans-Hexadec-2-enoyl-[acp] + NADPH + H+ (R04970, EC 2.3.1.85, 1.3.1.-). Catalysed by fatty acid synthase, animal type: 114969596; mitochondrial enoyl-[acyl-carrier protein] reductase / trans-2-enoyl-CoA reductase: 114955900.

[Reaction sequence 2]
Step 1: Acetyl-CoA <=> Malonyl-CoA. ATP + Acetyl-CoA + HCO3- <=> ADP + Orthophosphate + Malonyl-CoA (R00742, EC 6.4.1.2). Catalysed by acetyl-CoA carboxylase / biotin carboxylase 1: 114956195.
Step 2: Malonyl-CoA => Malonyl-[acyl-carrier protein]. Malonyl-CoA + Acyl-carrier protein <=> CoA + Malonyl-[acyl-carrier protein] (R01626, EC 2.3.1.39, 2.3.1.85). Catalysed by [acyl-carrier-protein] S-malonyltransferase: 114952620; fatty acid synthase, animal type: 114969596.
Step 3: From the substrate of step 1: Acetyl-CoA => Acetyl-[acyl-carrier protein]. Acetyl-CoA + Acyl-carrier protein <=> CoA + Acetyl-[acyl-carrier protein] (R01624, EC 2.3.1.85). Catalysed by fatty acid synthase, animal type: 114969596.
Step 4: Acetyl-[acyl-carrier protein] + Malonyl-[acyl-carrier protein] => Acetoacetyl-[acp]. Reaction R04355 (114969596, 114971801), as in step 1 of reaction sequence 1.

[Further reactions]
  Hexadecanoic acid => Palmitoyl-CoA. ATP + Hexadecanoic acid + CoA <=> AMP + Palmitoyl-CoA + Diphosphate (R01280, EC 6.2.1.3). Catalysed by long-chain-fatty-acid---CoA ligase: 114953505, 114963751, 114963755, 114963770, 114963771, 114970533; long-chain-fatty-acid---CoA ligase: 114955036, 114955037.
  Acyl-[acyl-carrier protein] + Malonyl-[acyl-carrier protein] => 3-Oxoacyl-[acyl-carrier protein]. Acyl-[acyl-carrier protein] + Malonyl-[acyl-carrier protein] <=> 3-Oxoacyl-[acyl-carrier protein] + CO2 + Acyl-carrier protein (R02768, EC 2.3.1.179). Catalysed by 3-oxoacyl-[acyl-carrier-protein] synthase II: 114971801.
  3-Oxoacyl-[acyl-carrier protein] <=> (3R)-3-Hydroxyacyl-[acyl-carrier protein]. (3R)-3-Hydroxyacyl-[acyl-carrier protein] + NADP+ <=> 3-Oxoacyl-[acyl-carrier protein] + NADPH + H+ (R02767, EC 1.1.1.-). Catalysed by carbonyl reductase 4 / 3-oxoacyl-[acyl-carrier protein] reductase beta subunit: 114952737.
  trans-2,3-Dehydroacyl-[acyl-carrier protein] <=> Acyl-[acyl-carrier protein]. Acyl-[acyl-carrier protein] + NADP+ <=> trans-2,3-Dehydroacyl-[acyl-carrier protein] + NADPH + H+ (R01404, EC 1.3.1.-). Catalysed by fatty acid synthase, animal type: 114969596; mitochondrial enoyl-[acyl-carrier protein] reductase / trans-2-enoyl-CoA reductase: 114955900.
  Hexadecanoyl-[acp] + Malonyl-[acyl-carrier protein] => 3-Oxostearoyl-[acp]. Hexadecanoyl-[acp] + Malonyl-[acyl-carrier protein] <=> 3-Oxostearoyl-[acp] + Acyl-carrier protein + CO2 (R07762, EC 2.3.1.179). Catalysed by 3-oxoacyl-[acyl-carrier-protein] synthase II: 114971801.
  Tetradecanoyl-[acp] => Tetradecanoic acid. Tetradecanoyl-[acp] + H2O <=> Acyl-carrier protein + Tetradecanoic acid (R08159, EC 3.1.2.14). Catalysed by fatty acid synthase, animal type: 114969596.
  Hexadecanoyl-[acp] => Hexadecanoic acid. Hexadecanoyl-[acp] + H2O <=> Acyl-carrier protein + Hexadecanoic acid (R01706, EC 2.3.1.85). Catalysed by fatty acid synthase, animal type: 114969596.
  Malonyl-CoA + Acetyl-CoA => Long-chain fatty acid. Acetyl-CoA + n Malonyl-CoA + 2n NADPH + 2n H+ <=> Long-chain fatty acid + n CO2 + 2n NADP+ + (n+1) CoA + n H2O (R05188, EC 2.3.1.85). Catalysed by fatty acid synthase, animal type: 114969596.
  Long-chain fatty acid => Long-chain acyl-CoA. ATP + Long-chain fatty acid + CoA <=> AMP + Diphosphate + Long-chain acyl-CoA (R00390, EC 6.2.1.3). Catalysed by long-chain-fatty-acid---CoA ligase: 114953505, 114963751, 114963755, 114963770, 114963771, 114970533; long-chain-fatty-acid---CoA ligase: 114955036, 114955037.
  Malonate => Malonyl-CoA. ATP + Malonate + CoA <=> AMP + Diphosphate + Malonyl-CoA (R12300, EC 6.2.1.76, 6.2.1.-). Catalysed by malonyl-CoA/methylmalonyl-CoA synthetase: 114969610.

[Other genes on the map]
  114970967: estradiol 17-beta-dehydrogenase 8-like isoform X1 [K13370; EC 1.1.1.62, 1.1.1.239]

The pathway described above: Fatty acid biosynthesis - Acropora millepora
KEGG pathway amil00061
Class: Metabolism > Lipid metabolism

[Modules complete in this genome]
  beta-Oxidation, acyl-CoA synthesis (M00086)
  Fatty acid biosynthesis, initiation (M00082)
  Fatty acid biosynthesis, elongation (M00083)
